A KEGG organism pathway
Organism: Spirosoma foliorum (Prokaryotes > Bacteria > Bacteroidota > Spirosoma)
Genes are placed on KEGG's reference pathway by orthology. The organism may not use every step.

Reaction sequence 1
(1) L-Glutamate => L-Glutamyl-tRNA(Glu). tRNA(Glu) + L-Glutamate + ATP <=> L-Glutamyl-tRNA(Glu) + Diphosphate + AMP (R05578, EC 6.1.1.17). Catalysed by glutamyl-tRNA synthetase: H3H32_28255.
(2) L-Glutamyl-tRNA(Glu) => (S)-4-Amino-5-oxopentanoate. L-Glutamyl-tRNA(Glu) + NADPH + H+ <=> (S)-4-Amino-5-oxopentanoate + tRNA(Glu) + NADP+ (R04109, EC 1.2.1.70). Catalysed by glutamyl-tRNA reductase: H3H32_21085.
(3) (S)-4-Amino-5-oxopentanoate => 5-Aminolevulinate. 5-Aminolevulinate <=> (S)-4-Amino-5-oxopentanoate (R02272, EC 5.4.3.8). Catalysed by glutamate-1-semialdehyde 2,1-aminomutase: hemL (H3H32_12270).
(4) 5-Aminolevulinate => Porphobilinogen. 2 5-Aminolevulinate <=> Porphobilinogen + 2 H2O (R00036, EC 4.2.1.24). Catalysed by porphobilinogen synthase: hemB (H3H32_31715).
(5) Porphobilinogen => Hydroxymethylbilane. 4 Porphobilinogen + H2O <=> Hydroxymethylbilane + 4 Ammonia (R00084, EC 2.5.1.61). Catalysed by hydroxymethylbilane synthase: hemC (H3H32_28885).
(6) Hydroxymethylbilane => Uroporphyrinogen III. Hydroxymethylbilane <=> Uroporphyrinogen III + H2O (R03165, EC 4.2.1.75). Catalysed by uroporphyrinogen-III synthase: H3H32_20780.
(7) Uroporphyrinogen III => Coproporphyrinogen III. Uroporphyrinogen III <=> Coproporphyrinogen III + 4 CO2 (R03197, EC 4.1.1.37). Catalysed by uroporphyrinogen decarboxylase: hemE (H3H32_35020).
(8) Coproporphyrinogen III => Protoporphyrinogen IX. Coproporphyrinogen III + Oxygen <=> Protoporphyrinogen IX + 2 CO2 + 2 H2O (R03220, EC 1.3.3.3). Catalysed by coproporphyrinogen III oxidase: hemF (H3H32_12595). Alternatively: Coproporphyrinogen III + 2 S-Adenosyl-L-methionine <=> Protoporphyrinogen IX + 2 CO2 + 2 L-Methionine + 2 5'-Deoxyadenosine (R06895, EC 1.3.98.3). Catalysed by oxygen-independent coproporphyrinogen III oxidase: hemN (H3H32_23385).
(9) Protoporphyrinogen IX => Protoporphyrin. Protoporphyrinogen IX + 3 Acceptor <=> Protoporphyrin + 3 Reduced acceptor (R12605, EC 1.3.99.-). Catalysed by protoporphyrinogen IX oxidase: H3H32_26010.
(10) Protoporphyrin => Heme. Protoporphyrin + Fe2+ <=> Heme + 2 H+ (R00310, EC 4.98.1.1). Catalysed by protoporphyrin/coproporphyrin ferrochelatase: hemH (H3H32_03945).

Reaction sequence 2 (genes listed for only part of it)
(1) L-Glutamyl-tRNA(Glu) => (S)-4-Amino-5-oxopentanoate. Reaction R04109 (H3H32_21085), as in step 2 of reaction sequence 1.
(2) (S)-4-Amino-5-oxopentanoate => 5-Aminolevulinate. Reaction R02272 (hemL), as in step 3 of reaction sequence 1.
(3) 5-Aminolevulinate => Porphobilinogen. Reaction R00036 (hemB), as in step 4 of reaction sequence 1.
(4) Porphobilinogen => Hydroxymethylbilane. Reaction R00084 (hemC), as in step 5 of reaction sequence 1.
(5) Hydroxymethylbilane => Uroporphyrinogen III. Reaction R03165 (H3H32_20780), as in step 6 of reaction sequence 1.
(6) Uroporphyrinogen III => Precorrin 2. 2 S-Adenosyl-L-methionine + Uroporphyrinogen III <=> 2 S-Adenosyl-L-homocysteine + Precorrin 2 (R03194, EC 2.1.1.107). Catalysed by uroporphyrin-III C-methyltransferase: cobA (H3H32_12245), cobA (H3H32_29730).
(7) Precorrin 2 => Sirohydrochlorin. Precorrin 2 + NAD+ <=> Sirohydrochlorin + NADH + H+ (R03947, EC 1.3.1.76). Catalysed by precorrin-2 dehydrogenase: H3H32_01845.
(8) Sirohydrochlorin => Siroheme. Reaction R02864. No gene is listed for this step.

Further reactions
- Cob(II)yrinate a,c diamide => Adenosyl cobyrinate a,c diamide. 2 ATP + 2 Cob(II)yrinate a,c diamide + [Reduced NADPH---hemoprotein reductase] <=> 2 Triphosphate + 2 Adenosyl cobyrinate a,c diamide + [Oxidized NADPH---hemoprotein reductase] (R12184, EC 2.5.1.17). Catalysed by cob(I)alamin adenosyltransferase: H3H32_09165.
- Coproporphyrin III => Fe-coproporphyrin III. Fe-coproporphyrin III + 2 H+ <=> Coproporphyrin III + Fe2+ (R11329, EC 4.99.1.9). Catalysed by protoporphyrin/coproporphyrin ferrochelatase: hemH.
- Cob(I)yrinate a,c diamide => Adenosyl cobyrinate a,c diamide. Cob(I)yrinate a,c diamide + ATP <=> Adenosyl cobyrinate a,c diamide + Triphosphate (R05220, EC 2.5.1.17). Catalysed by cob(I)alamin adenosyltransferase: H3H32_09165.
- Uroporphyrinogen I => Coproporphyrinogen I. Uroporphyrinogen I <=> Coproporphyrinogen I + 4 CO2 (R04972, EC 4.1.1.37). Catalysed by uroporphyrinogen decarboxylase: hemE.
- Protoporphyrin => Magnesium protoporphyrin. ATP + Protoporphyrin + Magnesium cation + H2O <=> ADP + Orthophosphate + Magnesium protoporphyrin + 2 H+ (R03877, EC 6.6.1.1). Catalysed by magnesium chelatase subunit I: H3H32_24545.
- Bilirubin beta-diglucuronide => D-Urobilinogen. Bilirubin beta-diglucuronide + 2 H2O + 3 Reduced acceptor <=> D-Urobilinogen + 2 D-Glucuronate + 3 Acceptor (R04979, EC 3.2.1.31). Catalysed by beta-glucuronidase: H3H32_30620.
- Heme => Heme O. Heme + H2O + trans,trans-Farnesyl diphosphate <=> Heme O + Diphosphate (R07411, EC 2.5.1.141). Catalysed by heme o synthase: cyoE (H3H32_32175).
- Heme O => Heme A. Heme O + H2O + 2 Acceptor <=> Heme A + 2 Reduced acceptor (R07412, EC 1.17.99.9). Catalysed by heme a synthase: H3H32_32170.
- Cob(I)alamin => Cobamide coenzyme. ATP + Cob(I)alamin <=> Triphosphate + Cobamide coenzyme (R01492, EC 2.5.1.17). Catalysed by cob(I)alamin adenosyltransferase: H3H32_09165.
- Cobinamide => Adenosyl cobinamide. ATP + Cobinamide <=> Triphosphate + Adenosyl cobinamide (R07268, EC 2.5.1.17). Catalysed by cob(I)alamin adenosyltransferase: H3H32_09165.

The pathway described above: Porphyrin metabolism - Spirosoma foliorum
KEGG pathway sfol00860
Class: Metabolism > Metabolism of cofactors and vitamins

Porphyrins are a group of chemical compounds with the backbone ring structure consisting of four linked pyrrole units. Metal complexes of porphyrins, as well as those of corrinoids with the one-carbon shorter ring structure, play important biological roles. They include iron-containing heme, magnesium-containing chlorophyll, nickel-containing coenzyme F430 and cobalt-containing cobamide (such as vitamin B12 coenzyme) as shown in this map.

Modules complete in this genome
- Heme biosynthesis, plants and bacteria, glutamate => heme (M00121)
